Coenzyme metabolism > iron-sulfur cluster assembly machinery > plastidial SUF system > transfer phase > scaffold protein (SUF-A)
Carica papaya, MapMan bin assignment (PLAZA 5.0)

Identifier: 7.11.1.2.1
Parent bin: Coenzyme metabolism > iron-sulfur cluster assembly machinery > plastidial SUF system > transfer phase

Genes assigned to this bin (1):
- Cpa.g.sc72.2
